One subsystem of 2172536.3 (emmamglass/ProbioticsAndWomensHealth), a genome-scale metabolic model of Solilutibacter oculi: 13 reactions and 13 genes.
The model file names no subsystems; reactions are grouped by the subsystem or pathway that their identifiers have in BiGG, VMH, KEGG or MetaCyc, so a group may be only a fragment of its pathway.
Gene identifiers with a prefix, such as aym:YM304_37040, appear to be sequence matches in KEGG and can belong to other species.

- L-1-Lysophosphatidylethanolamine + H2O <-> Carboxylic acid + Glycerophosphoethanolamine + H+ in the cytosol. L-2-Lysophosphatidylethanolamine aldehydohydrolase (EC 3.1.1.5), encoded by aym:YM304_37040.
- L-2-Lysophosphatidylethanolamine + H2O <-> Carboxylic acid + H+ + Glycerophosphoethanolamine in the cytosol. 1-Acyl-sn-glycero-3-phosphoethanolamine aldehydohydrolase (EC 3.1.1.5), encoded by aym:YM304_37040.
- 2-Lysolecithin + H2O <-> Carboxylic acid + H+ + Glycerophosphocholine in the cytosol. 2-Lysophosphatidylcholine Acylhydrolase (EC 3.1.1.5), encoded by aym:YM304_37040.
- 3-Lysolecithin + H2O <-> Glycerophosphocholine + Fatty acid + H+ in the cytosol. 2-Acyl-sn-glycero-3-phosphocholine acylhydrolase (EC 3.1.1.5), encoded by aym:YM304_37040.
- NAD + Glycerol-3-phosphate <-> NADH + H+ + Glycerone-phosphate in the cytosol. 1.1.1.8-RXN (EC 1.1.1.94), encoded by lue:DCD74_09700.
- NADP + Glycerol-3-phosphate <-> NADPH + H+ + Glycerone-phosphate in the cytosol. Glycerol-3-Phosphate Dehydrogenase (Nad(P)+)-(Nadp) (EC 1.1.1.94), encoded by lue:DCD74_09700.
- Lecithin + H2O <-> H+ + Choline + 1,2-diacyl-sn-glycerol 3-phosphate in the cytosol. Phosphatidylcholine phosphatidohydrolase (EC 3.1.4.4), encoded by fsi:Flexsi_0525.
- Phosphatidylethanolamine + H2O <-> H+ + Aminoethanol + 1,2-diacyl-sn-glycerol 3-phosphate in the cytosol. Phosphatidylethanolamine phosphatidohydrolase (EC 3.1.4.4), encoded by fsi:Flexsi_0525.
- CTP + 1,2-diacyl-sn-glycerol 3-phosphate <-> PPi + CDP-diacylglycerol in the cytosol. CTP:phosphatidate cytidyltransferase (EC 2.7.7.41), encoded by lue:DCD74_06360.
- Glycerol-3-phosphate + CDP-diacylglycerol <-> Phosphatidylglycerophosphate + CMP + H+ in the cytosol. CDPdiacylglycerol:sn-glycerol-3-phosphate 3-phosphatidyltransferase (EC 2.7.8.5), encoded by lue:DCD74_04580.
- H2O + Phosphatidylglycerophosphate <-> Phosphate + Phosphatidylglycerol in the cytosol. Phosphatidylglycerophosphate phosphohydrolase (EC 3.1.3.27), encoded by lue:DCD74_08605.
- 2 Phosphatidylglycerol <-> Glycerol + Cardiolipin in the cytosol. cardiolipin synthase (EC 2.7.8.-), encoded by odi:ODI_R3101 or lue:DCD74_04745 or tbv:H9L17_08460 or xph:XppCFBP6546_13635 or theh:G7079_01165 or ppd:Ppro_3607.
- H+ + ps_BS <-> CO2 + Phosphatidylethanolamine in the cytosol. Phsophatidyl-L-serine carboxy-lyase (EC 4.1.1.65), encoded by lue:DCD74_03295.

Genes: aym:YM304_37040, odi:ODI_R3101, lue:DCD74_04745, tbv:H9L17_08460, xph:XppCFBP6546_13635, theh:G7079_01165, ppd:Ppro_3607, lue:DCD74_04580, lue:DCD74_09700, fsi:Flexsi_0525, lue:DCD74_08605, lue:DCD74_06360, lue:DCD74_03295

Subsystem: Glycerophospholipid metabolism